Organism: Verruconis gallopava. Proteins placed by automatic annotation (unreviewed entries).

Sub-pathway: acetyl-CoA from acetate
Step 1 of 2: acetate kinase (EC 2.7.2.1). Genes: PV09_06215 (A0A0D2A747)
  acetate + ATP = acetyl phosphate + ADP [RHEA:11352]

Pathway: acetyl-CoA biosynthesis (metabolic intermediate biosynthesis) in Verruconis gallopava.
